Organism: Pelotomaculum propionicicum. Proteins placed by automatic annotation (unreviewed entries).

Sub-pathway: 1-deoxy-D-xylulose 5-phosphate from D-glyceraldehyde 3-phosphate and pyruvate
Step 1 of 1: 1-deoxy-D-xylulose-5-phosphate synthase (EC 2.2.1.7). Genes: dxs (Pmgp_02638, A0A4Y7RM45)
  D-glyceraldehyde 3-phosphate + pyruvate + H(+) = 1-deoxy-D-xylulose 5-phosphate + CO2 [RHEA:12605]

Pathway: 1-deoxy-D-xylulose 5-phosphate biosynthesis (metabolic intermediate biosynthesis) in Pelotomaculum propionicicum.
